Organism: Lotus japonicus
Source: MapMan bin assignment (MapMan store resource 543)

Genes assigned to this bin (1):
- lotjagi3g1v0141700

MapMan bin: Photosynthesis > photophosphorylation > photosystem II > PS-II complex > component PsbR
Identifier: 1.1.1.2.8
Parent bin: Photosynthesis > photophosphorylation > photosystem II > PS-II complex
